CMP-3-deoxy-D-manno-octulosonate biosynthesis in Flagellimonas pacifica

Class: Nucleotide-sugar biosynthesis. Proteins placed by automatic annotation (unreviewed entries).

Sub-pathway: CMP-3-deoxy-D-manno-octulosonate from 3-deoxy-D-manno-octulosonate and CTP
Step 1 of 1: 3-deoxy-manno-octulosonate cytidylyltransferase (EC 2.7.7.38). Genes: kdsB (SAMN06265377_1279, A0A285MQK9)
  3-deoxy-alpha-D-manno-oct-2-ulosonate + CTP = CMP-3-deoxy-beta-D-manno-octulosonate + diphosphate [RHEA:23448]
